# 2 > 2 > 1 > 3

Organism: Solanum tuberosum
Source: MapMan bin assignment (Mercator4 v7, UniTato)

Genes assigned to this bin (2):
- Soltu.DM.05G023290
- Soltu.DM.12G001860

Identifier: 2.2.1.3
Parent bin: Cellular respiration > pyruvate oxidation > mitochondrial pyruvate dehydrogenase complex
